Solute transport > carrier-mediated transport > DMT superfamily
Lupinus albus, MapMan bin assignment (PLAZA 5.0)

Identifier: 24.2.1
Parent bin: Solute transport > carrier-mediated transport
Child terms with annotated genes: Solute transport > carrier-mediated transport > DMT superfamily > NST-TPT group (76); Solute transport > carrier-mediated transport > DMT superfamily > nucleobase cation transporter (UPS) (2); Solute transport > carrier-mediated transport > DMT superfamily > glutathione transporter (CLT) (3); Solute transport > carrier-mediated transport > DMT superfamily > solute transporter (NIPA) (15); Solute transport > carrier-mediated transport > DMT superfamily > solute transporter (UmamiT) (90); Solute transport > carrier-mediated transport > DMT superfamily > organic cation transporter (PUP) (35); Solute transport > carrier-mediated transport > DMT superfamily > solute transporter (TPPT) (9)

Solute transport > carrier-mediated transport > DMT superfamily > NST-TPT group (76):
- Lalb_Chr01g0004361
- Lalb_Chr01g0008231
- Lalb_Chr01g0016001
- Lalb_Chr01g0017401
- Lalb_Chr01g0021051
- Lalb_Chr02g0144331
- Lalb_Chr02g0160461
- Lalb_Chr03g0033741
- Lalb_Chr03g0035531
- Lalb_Chr03g0038771
- Lalb_Chr04g0248621
- Lalb_Chr04g0253421
- Lalb_Chr04g0257081
- Lalb_Chr04g0260161
- Lalb_Chr04g0261781
- Lalb_Chr04g0264541
- Lalb_Chr05g0218571
- Lalb_Chr05g0225221
- Lalb_Chr06g0164491
- Lalb_Chr07g0178941
- Lalb_Chr07g0185181
- Lalb_Chr07g0193381
- Lalb_Chr08g0233031
- Lalb_Chr08g0236571
- Lalb_Chr08g0238361
- Lalb_Chr08g0238771
- Lalb_Chr08g0239021
- Lalb_Chr08g0239031
- Lalb_Chr08g0241471
- Lalb_Chr10g0098081
- Lalb_Chr10g0101761
- Lalb_Chr10g0104961
- Lalb_Chr10g0107701
- Lalb_Chr11g0065871
- Lalb_Chr11g0067951
- Lalb_Chr11g0067961
- Lalb_Chr11g0068151
- Lalb_Chr11g0068461
- Lalb_Chr11g0072081
- Lalb_Chr11g0072231
- Lalb_Chr11g0073531
- Lalb_Chr12g0197681
- Lalb_Chr12g0197931
- Lalb_Chr12g0201641
- Lalb_Chr13g0297741
- Lalb_Chr13g0301891
- Lalb_Chr13g0302181
- Lalb_Chr14g0374601
- Lalb_Chr14g0374961
- Lalb_Chr15g0080411
- Lalb_Chr15g0082791
- Lalb_Chr15g0084361
- Lalb_Chr15g0088621
- Lalb_Chr17g0340481
- Lalb_Chr17g0343771
- Lalb_Chr17g0346491
- Lalb_Chr17g0348381
- Lalb_Chr18g0046481
- Lalb_Chr18g0050841
- Lalb_Chr18g0052791
- Lalb_Chr18g0057831
- Lalb_Chr19g0130111
- Lalb_Chr19g0131821
- Lalb_Chr19g0137161
- Lalb_Chr20g0110651
- Lalb_Chr20g0114171
- Lalb_Chr20g0116681
- Lalb_Chr20g0118541
- Lalb_Chr21g0307611
- Lalb_Chr22g0350001
- Lalb_Chr23g0268601
- Lalb_Chr23g0269201
- Lalb_Chr23g0272281
- Lalb_Chr23g0272441
- Lalb_Chr23g0273271
- Lalb_Chr25g0287281

Solute transport > carrier-mediated transport > DMT superfamily > nucleobase cation transporter (UPS) (2):
- Lalb_Chr04g0255661
- Lalb_Chr10g0098811

Solute transport > carrier-mediated transport > DMT superfamily > glutathione transporter (CLT) (3):
- Lalb_Chr04g0249251
- Lalb_Chr11g0064871
- Lalb_Chr11g0064881

Solute transport > carrier-mediated transport > DMT superfamily > solute transporter (NIPA) (15):
- Lalb_Chr02g0156931
- Lalb_Chr04g0249111
- Lalb_Chr07g0184091
- Lalb_Chr07g0186781
- Lalb_Chr08g0237851
- Lalb_Chr11g0063171
- Lalb_Chr11g0075941
- Lalb_Chr12g0205571
- Lalb_Chr14g0366381
- Lalb_Chr17g0348021
- Lalb_Chr18g0061031
- Lalb_Chr21g0316981
- Lalb_Chr22g0356141
- Lalb_Chr23g0265091
- Lalb_Chr23g0278391

Solute transport > carrier-mediated transport > DMT superfamily > solute transporter (UmamiT) (90):
- Lalb_Chr00c21g0406211
- Lalb_Chr00c21g0406221
- Lalb_Chr00c21g0406231
- Lalb_Chr01g0007471
- Lalb_Chr01g0009591
- Lalb_Chr01g0009601
- Lalb_Chr01g0019221
- Lalb_Chr01g0023731
- Lalb_Chr02g0143581
- Lalb_Chr02g0153131
- Lalb_Chr02g0159691
- Lalb_Chr03g0032611
- Lalb_Chr03g0035321
- Lalb_Chr04g0253381
- Lalb_Chr04g0260341
- Lalb_Chr05g0214441
- Lalb_Chr05g0221231
- Lalb_Chr05g0226991
- Lalb_Chr05g0227021
- Lalb_Chr05g0227031
- Lalb_Chr05g0227041
- Lalb_Chr05g0227051
- Lalb_Chr06g0169371
- Lalb_Chr06g0169381
- Lalb_Chr06g0169391
- Lalb_Chr08g0238671
- Lalb_Chr08g0240751
- Lalb_Chr08g0241501
- Lalb_Chr09g0322091
- Lalb_Chr09g0324361
- Lalb_Chr09g0324941
- Lalb_Chr09g0324951
- Lalb_Chr09g0330071
- Lalb_Chr09g0330081
- Lalb_Chr09g0334521
- Lalb_Chr10g0092651
- Lalb_Chr10g0097041
- Lalb_Chr10g0101831
- Lalb_Chr10g0101851
- Lalb_Chr10g0101861
- Lalb_Chr10g0103061
- Lalb_Chr11g0062121
- Lalb_Chr11g0062131
- Lalb_Chr11g0065831
- Lalb_Chr11g0065841
- Lalb_Chr11g0066461
- Lalb_Chr11g0068221
- Lalb_Chr11g0068231
- Lalb_Chr11g0071361
- Lalb_Chr11g0072381
- Lalb_Chr12g0198921
- Lalb_Chr12g0205031
- Lalb_Chr13g0295221
- Lalb_Chr14g0365501
- Lalb_Chr14g0365521
- Lalb_Chr14g0365531
- Lalb_Chr14g0369651
- Lalb_Chr14g0370841
- Lalb_Chr14g0373501
- Lalb_Chr15g0086281
- Lalb_Chr15g0090561
- Lalb_Chr16g0380321
- Lalb_Chr16g0386721
- Lalb_Chr17g0343831
- Lalb_Chr17g0344771
- Lalb_Chr17g0344781
- Lalb_Chr17g0344811
- Lalb_Chr18g0046141
- Lalb_Chr18g0053941
- Lalb_Chr20g0123261
- Lalb_Chr20g0123271
- Lalb_Chr20g0123281
- Lalb_Chr20g0123291
- Lalb_Chr20g0123301
- Lalb_Chr20g0123311
- Lalb_Chr20g0123371
- Lalb_Chr21g0310141
- Lalb_Chr21g0314391
- Lalb_Chr22g0353301
- Lalb_Chr22g0354491
- Lalb_Chr22g0354501
- Lalb_Chr22g0357881
- Lalb_Chr22g0357891
- Lalb_Chr23g0266371
- Lalb_Chr23g0266381
- Lalb_Chr23g0272491
- Lalb_Chr24g0398821
- Lalb_Chr24g0398831
- Lalb_Chr25g0289511
- Lalb_Chr25g0289521

Solute transport > carrier-mediated transport > DMT superfamily > organic cation transporter (PUP) (35):
- Lalb_Chr02g0143261
- Lalb_Chr02g0151981
- Lalb_Chr02g0151991
- Lalb_Chr02g0152001
- Lalb_Chr02g0152011
- Lalb_Chr02g0157041
- Lalb_Chr03g0040781
- Lalb_Chr03g0040801
- Lalb_Chr04g0253011
- Lalb_Chr04g0255421
- Lalb_Chr04g0264021
- Lalb_Chr05g0220671
- Lalb_Chr06g0163481
- Lalb_Chr06g0174071
- Lalb_Chr08g0234151
- Lalb_Chr08g0242281
- Lalb_Chr08g0242291
- Lalb_Chr09g0329581
- Lalb_Chr09g0329631
- Lalb_Chr10g0099241
- Lalb_Chr11g0065181
- Lalb_Chr11g0065191
- Lalb_Chr11g0065211
- Lalb_Chr11g0069341
- Lalb_Chr11g0072691
- Lalb_Chr12g0208901
- Lalb_Chr14g0373791
- Lalb_Chr15g0083631
- Lalb_Chr18g0051871
- Lalb_Chr18g0051881
- Lalb_Chr20g0111781
- Lalb_Chr20g0114401
- Lalb_Chr21g0313421
- Lalb_Chr21g0313441
- Lalb_Chr25g0285491

Solute transport > carrier-mediated transport > DMT superfamily > solute transporter (TPPT) (9):
Lalb_Chr01g0022381 Lalb_Chr02g0144461 Lalb_Chr03g0041801 Lalb_Chr04g0257251 Lalb_Chr06g0164551 Lalb_Chr08g0244221 Lalb_Chr10g0091081 Lalb_Chr20g0112021 Lalb_Chr23g0268441
